FAD biosynthesis in Segatella copri DSM 18205

Class: Cofactor biosynthesis. Proteins placed by automatic annotation (unreviewed entries).

Sub-pathway: FAD from FMN
Step 1 of 1: FAD synthase (EC 2.7.7.2); riboflavin kinase (EC 2.7.1.26). Genes: ribF (PREVCOP_06539, D1PH20)
  FMN + ATP + H(+) = FAD + diphosphate [RHEA:17237]
  riboflavin + ATP = FMN + ADP + H(+) [RHEA:14357]
